Lysine degradation in Paenibacillus thiaminolyticus
Subsystem of 49283.16 (emmamglass/ProbioticsAndWomensHealth), a genome-scale metabolic model of Paenibacillus thiaminolyticus. It holds 4 reactions and 5 genes.
The model file names no subsystems; reactions are grouped by the subsystem or pathway that their identifiers have in BiGG, VMH, KEGG or MetaCyc, so a group may be only a fragment of its pathway.
The model names genes by KEGG entries, such as btk:BT9727_2073. These are probably homologs, not this organism's own genes.

- 5-Oxopentanoate + H2O + NAD <=> Glutarate + NADH + 2 H+ in the cytosol. glutarate-semialdehyde:NAD+ oxidoreductase (EC 1.2.1.20), encoded by btk:BT9727_2073 or plv:ERIC2_c09950 or bce:BC2241.
- 2,5-Diaminohexanoate + H2O + NAD <=> 2-Amino-5-oxohexanoate + NADH + NH3 + H+ in the cytosol. 2,5-Diaminohexanoate:NAD+ oxidoreductase (deaminating) (EC 1.4.1.12), encoded by tep:TepRe1_0280.
- H2O + NADP + 2,5-Diaminohexanoate <=> NADPH + NH3 + H+ + 2-Amino-5-oxohexanoate in the cytosol. 2,5-Diaminohexanoate:NADP+ oxidoreductase (deaminating) (EC 1.4.1.12), encoded by tep:TepRe1_0280.
- L-Lysine <=> L-beta-Lysine in the cytosol. L-Lysine 2,3-aminomutase (EC 5.4.3.2), encoded by tco:Theco_3323.